One subsystem of EMBL GEMs Kibdelosporangium aridum DSM 43828, a genome-scale metabolic model of Kibdelosporangium aridum DSM 43828: 3 reactions and 2 genes.
The model file names no subsystems; reactions are grouped by the subsystem or pathway that their identifiers have in BiGG, VMH, KEGG or MetaCyc, so a group may be only a fragment of its pathway.

1. DCTP deaminase, EC 3.5.4.13
   CTP + H+ + H2O -> Ammonium + UTP  (cytosol)
   Genes: WP_033382358.1

2. ITP:cytidine 5'-phosphotransferase, EC 2.7.1.48
   Cytidine + ITP -> CMP + H+ + IDP  (cytosol)
   Genes: WP_084427004.1

3. Uridine kinase (ITP:Uridine), EC 2.7.1.48
   ITP + Uridine -> H+ + IDP + UMP  (cytosol)
   Genes: WP_084427004.1

Genes: WP_033382358.1, WP_084427004.1

Subsystem: Pyrimidine metabolism